Glycine biosynthesis in Dendrosporobacter quercicolus

Class: Amino-acid biosynthesis. Proteins placed by automatic annotation (unreviewed entries).

Sub-pathway: glycine from L-serine
Step 1 of 1: glycine hydroxymethyltransferase (EC 2.1.2.1). Genes: glyA (SAMN04488502_102282, A0A1G9QSE9)
  (6R)-5,10-methylene-5,6,7,8-tetrahydrofolate + glycine + H2O = (6S)-5,6,7,8-tetrahydrofolate + L-serine [RHEA:15481]
